MapMan bin: Phytohormone action > brassinosteroid > biosynthesis > steroid 3-dehydrogenase (CPD)
Species: Aquilegia oxysepala
Database: MapMan bin assignment (PLAZA 5.0)
Identifier: 11.3.1.2
Parent bin: Phytohormone action > brassinosteroid > biosynthesis

Genes assigned to this bin (1):
- Aqoxy4G02597
